A KEGG organism pathway
Organism: Azospira oryzae (Prokaryotes > Bacteria > Betaproteobacteria > Azospira)
Genes are placed on KEGG's reference pathway by orthology. The organism may not use every step.

## Reaction sequence 1
1. L-Glutamate => L-Glutamyl 5-phosphate. ATP + L-Glutamate <=> ADP + L-Glutamyl 5-phosphate (R00239, EC 2.7.2.11). Catalysed by glutamate 5-kinase: Dsui_0166.
2. L-Glutamyl 5-phosphate => L-Glutamate 5-semialdehyde. L-Glutamate 5-semialdehyde + Orthophosphate + NADP+ <=> L-Glutamyl 5-phosphate + NADPH + H+ (R03313, EC 1.2.1.41). Catalysed by glutamate-5-semialdehyde dehydrogenase: Dsui_1220.
3. L-Glutamate 5-semialdehyde <=> (S)-1-Pyrroline-5-carboxylate. L-Glutamate 5-semialdehyde <=> (S)-1-Pyrroline-5-carboxylate + H2O (R03314). Non-enzymatic.
4. (S)-1-Pyrroline-5-carboxylate <=> L-Proline. L-Proline + NADP+ <=> (S)-1-Pyrroline-5-carboxylate + NADPH + H+ (R01251, EC 1.5.1.2). Catalysed by pyrroline-5-carboxylate reductase: Dsui_0602.

## Reaction sequence 2 (genes listed for only part of it)
1. L-Arginine => Agmatine. L-Arginine <=> Agmatine + CO2 (R00566, EC 4.1.1.19). Catalysed by arginine decarboxylase: Dsui_1245.
2. Agmatine => Putrescine. Reaction R01157. No gene is listed for this step.
3. New starting compound: S-Adenosyl-L-methionine => S-Adenosylmethioninamine. Reaction R00178. No gene is listed for this step.
4. S-Adenosylmethioninamine + Putrescine => Spermidine. S-Adenosylmethioninamine + Putrescine <=> 5'-Methylthioadenosine + Spermidine (R01920, EC 2.5.1.16). Catalysed by spermidine synthase: Dsui_2757, Dsui_1838.

## Further reactions
- N4-Acetylaminobutanal => 4-Acetamidobutanoate. N4-Acetylaminobutanal + NAD+ + H2O <=> 4-Acetamidobutanoate + NADH + H+ (R05050, EC 1.2.1.3). Catalysed by aldehyde dehydrogenase (NAD+): Dsui_0105.
- (S)-1-Pyrroline-5-carboxylate <=> L-Proline. L-Proline + NAD+ <=> (S)-1-Pyrroline-5-carboxylate + NADH + H+ (R01248, EC 1.5.1.2). Catalysed by pyrroline-5-carboxylate reductase: Dsui_0602.
- L-Arginine => L-Ornithine. L-Arginine + H2O <=> L-Ornithine + Urea (R00551, EC 3.5.3.1). Catalysed by arginase: Dsui_0671.
- 4-Aminobutyraldehyde => 4-Aminobutanoate. 4-Aminobutyraldehyde + NADP+ + H2O <=> 4-Aminobutanoate + NADPH + H+ (R01986, EC 1.2.1.3). Catalysed by aldehyde dehydrogenase (NAD+): Dsui_0105.
- 4-Aminobutyraldehyde => 4-Aminobutanoate. 4-Aminobutyraldehyde + NAD+ + H2O <=> 4-Aminobutanoate + NADH + H+ (R02549, EC 1.2.1.3). Catalysed by aldehyde dehydrogenase (NAD+): Dsui_0105.
- L-1-Pyrroline-3-hydroxy-5-carboxylate => Hydroxyproline. Hydroxyproline + NAD+ <=> L-1-Pyrroline-3-hydroxy-5-carboxylate + NADH + H+ (R03291, EC 1.5.1.2). Catalysed by pyrroline-5-carboxylate reductase: Dsui_0602.
- L-1-Pyrroline-3-hydroxy-5-carboxylate => Hydroxyproline. Hydroxyproline + NADP+ <=> L-1-Pyrroline-3-hydroxy-5-carboxylate + NADPH + H+ (R03293, EC 1.5.1.2). Catalysed by pyrroline-5-carboxylate reductase: Dsui_0602.
- L-erythro-4-Hydroxyglutamate => (4R)-4-Hydroxy-2-oxoglutarate. D-Aspartate + (4R)-4-Hydroxy-2-oxoglutarate <=> Oxaloacetate + L-erythro-4-Hydroxyglutamate (R05053, EC 2.6.1.21). Catalysed by D-alanine transaminase: Dsui_0900.

This pathway is Arginine and proline metabolism - Azospira oryzae.
KEGG pathway dsu00330
Class: Metabolism > Amino acid metabolism

## Modules complete in this genome
- Proline biosynthesis, glutamate => proline (M00015)
